A KEGG organism pathway
Organism: Amycolatopsis mongoliensis (Prokaryotes > Bacteria > Actinomycetota > Amycolatopsis)
Projected from a reference pathway through KEGG orthologs, so not all of it need apply to this organism.

[Genes]
- QRX60_20550: MraY family glycosyltransferase [K02851; EC 2.7.8.33, 2.7.8.35]
- QRX60_14955: MBOAT family protein [K19294]

The pathway described above: Exopolysaccharide biosynthesis - Amycolatopsis mongoliensis
KEGG pathway amog00543
Class: Metabolism > Glycan biosynthesis and metabolism
